One subsystem of Gut microbiome atlas model msp_0371, a genome-scale metabolic model of unclassified Roseburia (metagenomic species pangenome msp_0371): 46 reactions.
The model file names no subsystems; reactions are grouped by the subsystem or pathway that their identifiers have in BiGG, VMH, KEGG or MetaCyc, so a group may be only a fragment of its pathway.

- H2O + UDP-glucose → Glucose-1-phosphate + UMP in the cytosol. UDPglucose pyrophosphohydrolase (EC 3.6.1.8, 3.6.1.9, 3.6.1.45), no gene assigned.
- ATP + UMP ⇌ ADP + UDP in the cytosol. ATP:nucleoside-phosphate phosphotransferase (EC 2.7.4.4, 2.7.4.14, 2.7.4.22, 2.7.4.-), no gene assigned.
- H2O + UMP → Phosphate + H+ + Uridine in the cytosol. Uridine 5'-monophosphate phosphohydrolase (EC 3.1.3.5, 3.1.3.5), no gene assigned.
- ATP + Uridine → ADP + UMP in the cytosol. ATP:uridine 5'-phosphotransferase (EC 2.7.1.48), no gene assigned.
- H+ + Orotidylic acid ⇌ CO2 + UMP in the cytosol. Orotidine-5'-phosphate carboxy-lyase (EC 4.1.1.23), no gene assigned.
- UTP + Uridine → UDP + UMP in the cytosol. UTP:uridine 5'-phosphotransferase (EC 2.7.1.48), no gene assigned.
- GTP + Uridine → GDP + UMP in the cytosol. GTP:uridine 5'-phosphotransferase (EC 2.7.1.48), no gene assigned.
- ITP + Uridine → IDP + UMP in the cytosol. ITP:uridine 5'-phosphotransferase (EC 2.7.1.48), no gene assigned.
- Phosphate + H+ + Uridine ⇌ Uracil + Ribose 1-phosphate in the cytosol. Uridine:orthophosphate ribosyltransferase (EC 2.4.2.2, 2.4.2.3), no gene assigned.
- Uracil + PRPP → PPi + UMP in the cytosol. UMP:pyrophosphate phosphoribosyltransferase (EC 2.4.2.9), no gene assigned.
- Phosphate + H+ + Deoxyuridine ⇌ Uracil + deoxyribose-1-phosphate in the cytosol. deoxyuridine:orthophosphate 2-deoxy-D-ribosyltransferase (EC 2.4.2.1, 2.4.2.4, 2.4.2.23, 2.4.2.2), no gene assigned.
- dGTP + Uridine → UMP + dGDP in the cytosol. dGTP:uridine 5'-phosphotransferase (EC 2.7.1.48), no gene assigned.
- Uridine + dUTP → UMP + dUDP in the cytosol. dUTP:uridine 5'-phosphotransferase (EC 2.7.1.48), no gene assigned.
- ATP + dUMP ⇌ ADP + dUDP in the cytosol. ATP:dTMP phosphotransferase (EC 2.7.4.4, 2.7.4.9), no gene assigned.
- H2O + CMP ⇌ ribose-5-phosphate + Cytosine in the cytosol. Cytidine-5'-monophosphate phosphoribo(deoxyribo)hydrolase (EC 3.2.2.10), no gene assigned.
- H2O + CMP → Phosphate + H+ + Cytidine in the cytosol. Cytidine-5'-monophosphate phosphohydrolase (EC 3.1.3.5, 3.1.3.5), no gene assigned.
- ATP + Cytidine → ADP + CMP in the cytosol. ATP:cytidine 5'-phosphotransferase (EC 2.7.1.48), no gene assigned.
- UTP + Cytidine → UDP + CMP in the cytosol. UTP:cytidine 5'-phosphotransferase (EC 2.7.1.48), no gene assigned.
- GTP + Cytidine → GDP + CMP in the cytosol. GTP:cytidine 5'-phosphotransferase (EC 2.7.1.48), no gene assigned.
- ITP + Cytidine → CMP + IDP in the cytosol. ITP:cytidine 5'-phosphotransferase (EC 2.7.1.48), no gene assigned.
- H2O + H+ + Cytidine → NH3 + Uridine in the cytosol. Cytidine aminohydrolase (EC 3.5.4.5), no gene assigned.
- dGTP + Cytidine → CMP + dGDP in the cytosol. dGTP:cytidine 5'-phosphotransferase (EC 2.7.1.48), no gene assigned.
- dUTP + Cytidine → CMP + dUDP in the cytosol. dUTP:cytidine 5'-phosphotransferase (EC 2.7.1.48), no gene assigned.
- ATP + CMP ⇌ ADP + CDP in the cytosol. ATP:CMP phosphotransferase (EC 2.7.4.14), no gene assigned.
- H2O + 2 ATP + L-Glutamine + H2CO3 → 2 ADP + Phosphate + L-Glutamate + H+ + Carbamoylphosphate in the cytosol. Carbon-dioxide:L-glutamine amido-ligase (ADP-forming, (EC 6.3.5.5), no gene assigned.
- L-Aspartate + Carbamoylphosphate → Phosphate + 2 H+ + N-Carbamoyl-L-aspartate in the cytosol. Carbamoyl-phosphate:L-aspartate carbamoyltransferase (EC 2.1.3.2), no gene assigned.
- H2O + S-Dihydroorotate ⇌ H+ + N-Carbamoyl-L-aspartate in the cytosol. (S)-Dihydroorotate amidohydrolase (EC 3.5.2.3), no gene assigned.
- H2O + UppppU → UTP + UMP in the cytosol. P1,P4-Bis(5'-nucleosyl)-tetraphosphate nucleotidohydrolase (EC 3.6.1.17), no gene assigned.
- ATP + NH3 + UTP ⇌ ADP + Phosphate + CTP + 2 H+ in the cytosol. UTP:ammonia ligase(ADP-forming) (EC 6.3.4.2), no gene assigned.
- H2O + CTP → PPi + CMP in the cytosol. CTP pyrophosphohydrolase (EC 3.6.1.8), no gene assigned.
- H2O + ATP + L-Glutamine + UTP → ADP + Phosphate + L-Glutamate + CTP + 2 H+ in the cytosol. UTP:ammonia ligase(ADP-forming) (EC 6.3.4.2), no gene assigned.
- H2O + UTP → PPi + UMP in the cytosol. Uridine triphosphate pyrophosphohydrolase (EC 3.6.1.8, 3.6.1.19), no gene assigned.
- UTP + trdrd → H2O + dUTP + trdox in the cytosol. Ribonucleotide reductase: UTP (EC 1.17.4.2), no gene assigned.
- H2O + dUTP → PPi + dUMP in the cytosol. dUTP nucleotidohydrolase (EC 3.6.1.19, 3.6.1.23), no gene assigned.
- H2O + dUMP → Phosphate + H+ + Deoxyuridine in the cytosol. 5'-nucleotidase (dUMP) (EC 3.1.3.5, 3.1.3.5), no gene assigned.
- ATP + Deoxyuridine → ADP + dUMP in the cytosol. ATP:deoxyuridine 5'-phosphotransferase (EC 2.7.1.21), no gene assigned.
- NADH + H+ + Orotate → NAD + S-Dihydroorotate in the cytosol. (S)-Dihydroorotate:(acceptor) oxidoreductase (EC 1.3.1.14, 1.3.99.11, 1.3.3.2), no gene assigned.
- PRPP + Orotate → PPi + Orotidylic acid in the cytosol. Orotidine-5'-phosphate:pyrophosphate phosphoribosyltransferase (EC 2.4.2.10), no gene assigned.
- ATP + dTMP ⇌ ADP + dTDP in the cytosol. ATP:dTMP phosphotransferase (EC 2.7.4.12, 2.7.4.9), no gene assigned.
- H2O + H+ + Deoxycytidine → NH3 + Deoxyuridine in the cytosol. Deoxycytidine aminohydrolase (EC 3.5.4.14, 3.5.4.5), no gene assigned.
- ATP + Pseudouridine → ADP + Pseudouridine 5'-phosphate in the cytosol. ATP:pseudouridine 5'-phosphotransferase (EC 2.7.1.83), no gene assigned.
- H2O + 2',3'-Cyclic UMP → 3'-UMP in the cytosol. 2',3'-Cyclic UMP 3'-nucleotidohydrolase (EC 3.1.4.16), no gene assigned.
- H2O + 3'-UMP → Phosphate + H+ + Uridine in the cytosol. Uridine 3'-monophosphate phosphohydrolase (EC 3.1.3.6), no gene assigned.
- H2O + 2',3'-Cyclic CMP → 3'-CMP in the cytosol. 2',3'-Cyclic CMP 3'-nucleotidohydrolase (EC 3.1.4.16), no gene assigned.
- H2O + 3'-CMP → Phosphate + H+ + Cytidine in the cytosol. Cytidine 3'-phosphate phosphohydrolase (EC 3.1.3.6), no gene assigned.
- NADP + trdrd → NADPH + H+ + trdox in the cytosol. TRDR (EC 1.6.4.5, 1.8.1.9), no gene assigned.

Subsystem: Pyrimidine metabolism